# Biosynthesis of siderophore group nonribosomal peptides - Klebsiella quasipneumoniae
KEGG pathway kqu01053
Organism: Klebsiella quasipneumoniae (Prokaryotes > Bacteria > Enterobacteria > Klebsiella)
Projected from a reference pathway through KEGG orthologs, so not all of it need apply to this organism.
Class: Metabolism > Metabolism of terpenoids and polyketides

Reactions
- Chorismate <=> Isochorismate (R01717, EC 5.4.4.2). Catalysed by isochorismate synthase: AVR78_11720; menaquinone-specific isochorismate synthase: AVR78_22610.
- Isochorismate => (2S,3S)-2,3-Dihydro-2,3-dihydroxybenzoate. Isochorismate + H2O <=> (2S,3S)-2,3-Dihydro-2,3-dihydroxybenzoate + Pyruvate (R03037, EC 3.3.2.1). Catalysed by bifunctional isochorismate lyase / aryl carrier protein: AVR78_11730.
- (2S,3S)-2,3-Dihydro-2,3-dihydroxybenzoate => 2,3-Dihydroxybenzoate. (2S,3S)-2,3-Dihydro-2,3-dihydroxybenzoate + NAD+ <=> 2,3-Dihydroxybenzoate + NADH + H+ (R01505, EC 1.3.1.28). Catalysed by 2,3-dihydro-2,3-dihydroxybenzoate dehydrogenase: AVR78_11735.
- 2,3-Dihydroxybenzoate => Enterochelin. 6 ATP + 3 2,3-Dihydroxybenzoate + 3 L-Serine <=> Enterochelin + 6 AMP + 6 Diphosphate (R07644, EC 6.3.2.14). Catalysed by bifunctional isochorismate lyase / aryl carrier protein: AVR78_11730; enterobactin synthetase component D / holo-[acyl-carrier protein] synthase: AVR78_11670; 2,3-dihydroxybenzoate---[aryl-carrier protein] ligase: entE (AVR78_11725); L-serine---[L-seryl-carrier protein] ligase: entF (AVR78_11690).

Other genes on the map
- AVR78_11740: thioesterase [K24147]

Compounds on the reference map, across all species
Citrate; 2,3-Dihydroxybenzoate; 3,4-Dihydroxybenzoate; Chorismate; Spermidine; Salicylate; Isochorismate; 3-Dehydroshikimate; (2S,3S)-2,3-Dihydro-2,3-dihydroxybenzoate; Enterochelin; Vibriobactin; Pyochelin; Yersiniabactin; Mycobactin S; Corynebactin; Myxochelin A; Myxochelin B; 3,4-Dihydroxybenzoyl-[aryl-carrier protein]; (3,4-Dihydroxybenzoyl)adenylate; N-Citryl-spermidine; N1-(3,4-Dihydroxybenzoyl)-N8-citryl spermidine; N8,N'8-Citryl-bis(spermidine); N1-(3,4-Dihydroxybenzoyl)-N8,N'8-citryl-bis(spermidine); Petrobactin

Related pathways
- Phenylalanine, tyrosine and tryptophan biosynthesis
